Vesicle trafficking > Golgi-ER retrograde trafficking > vesicle tethering > COG tethering complex > component COG6
Utricularia gibba, MapMan bin assignment (PLAZA 5.0)

Identifier: 22.2.3.1.6
Parent bin: Vesicle trafficking > Golgi-ER retrograde trafficking > vesicle tethering > COG tethering complex

Genes assigned to this bin (2):
- unitig_32.g11636
- unitig_748.g7392
